A KEGG organism pathway
Organism: Tunturiibacter psychrotolerans (Prokaryotes > Bacteria > Acidobacteriota > Tunturiibacter)
Genes are placed on KEGG's reference pathway by orthology. The organism may not use every step.
Only part of this genome's gene assignments is listed here.

Reactions
- CDP-diacylglycerol => Phosphatidylserine. CDP-diacylglycerol + L-Serine <=> CMP + Phosphatidylserine (R01800, EC 2.7.8.8). Catalysed by CDP-diacylglycerol---serine O-phosphatidyltransferase: pssA (RBB77_19555).
- Phosphatidylcholine => Choline phosphate + 1,2-Diacyl-sn-glycerol. Phosphatidylcholine + H2O <=> 1,2-Diacyl-sn-glycerol + Choline phosphate (R01312, EC 3.1.4.3). Catalysed by phospholipase C: RBB77_12230.
- 1-Acyl-sn-glycerol 3-phosphate => Phosphatidate. Phosphatidate + CoA <=> 1-Acyl-sn-glycerol 3-phosphate + Acyl-CoA (R02241, EC 2.3.1.51). Catalysed by 1-acyl-sn-glycerol-3-phosphate acyltransferase: RBB77_02855.
- sn-Glycerol 3-phosphate => 1-Acyl-sn-glycerol 3-phosphate. Acyl phosphate + sn-Glycerol 3-phosphate <=> 1-Acyl-sn-glycerol 3-phosphate + Orthophosphate (R12241, EC 2.3.1.275). Catalysed by acyl phosphate:glycerol-3-phosphate acyltransferase: plsY (RBB77_17570).
- Phosphatidylethanolamine => Ethanolamine phosphate + 1,2-Diacyl-sn-glycerol. Phosphatidylethanolamine + H2O <=> 1,2-Diacyl-sn-glycerol + Ethanolamine phosphate (R02052, EC 3.1.4.3). Catalysed by phospholipase C: RBB77_12230.
- Ethanolamine <=> Acetaldehyde. Ethanolamine <=> Acetaldehyde + Ammonia (R00749, EC 4.3.1.7). Catalysed by ethanolamine ammonia-lyase large subunit: RBB77_08205; ethanolamine ammonia-lyase small subunit: eutC (RBB77_08185).
- CDP-diacylglycerol => Phosphatidylglycerophosphate. CDP-diacylglycerol + sn-Glycerol 3-phosphate <=> CMP + Phosphatidylglycerophosphate (R01801, EC 2.7.8.5). Catalysed by CDP-diacylglycerol---glycerol-3-phosphate 3-phosphatidyltransferase: pgsA (RBB77_07390).
- Phosphatidylglycerol => 1,2-Diacyl-sn-glycerol + 1,2-Diacyl-sn-glycerol. Phosphatidylglycerol + H2O <=> 1,2-Diacyl-sn-glycerol + sn-Glycerol 3-phosphate (R02027, EC 3.1.4.3). Catalysed by phospholipase C: RBB77_12230.
- CDP-diacylglycerol + Phosphatidylglycerol => Cardiolipin. Phosphatidylglycerol + CDP-diacylglycerol <=> Cardiolipin + CMP (R02030, EC 2.7.8.41). Catalysed by cardiolipin synthase (CMP-forming): RBB77_04410.

Name of this pathway: Glycerophospholipid metabolism - Tunturiibacter psychrotolerans
KEGG pathway tpsc00564
Class: Metabolism > Lipid metabolism

Modules complete in this genome
- Phosphatidylethanolamine (PE) biosynthesis, PA => PS => PE (M00093)
